Exchange and demand reactions in Lactobacillus secaliphilus DSM 17896
Subsystem of EMBL GEMs Lactobacillus secaliphilus DSM 17896, a genome-scale metabolic model of Lactobacillus secaliphilus DSM 17896. It holds 148 reactions.

Boundary reactions, extracellular space, both ways: H2O; 2-Dehydro-D-gluconate; H+; 2 Hydroxymethyl phenol; 2-Phosphoglycolate; L-Leucine; L-alanine-D-glutamate-meso-2,6-diaminoheptanedioate; 3-Phospho-D-glycerate; 4-Aminobenzoate; L-Alanine; Chloride; L-alanine-D-glutamate-meso-2,6-diaminoheptanedioate-D-alanine; 6-Phospho-D-gluconate; L-Arabinose; L Arabinitol; Acetaldehyde; Choline; Phosphate; Riboflavin; Inosine; Ammonium; Adenine; D-Alanyl-D-alanine; D-Alanine; L-Glutamine; Glycine; L-Serine; L-Threonine; L-Arginine; Cys-Gly; N-Acetyl-D-glucosamine(anhydrous)N-Acetylmuramic acid; D Arabinose; Fe3+; Arbutin; L-Lysine; Ornithine; L-Ascorbate; L-Aspartate; L-Phenylalanine; Potassium; L-Proline; Beta-Alanine; Cellobiose; Butyrate (n-C4:0); Benzoate; Calcium; Cellulose (n=6 repeating units); Choline sulfate; Citrate; Magnesium; Mn2+; Co2+; Zinc; Succinate; Formate; CO2; Coenzyme A; L-Carnitine; Cu2+; O2; L-Glutamate; Cytidine; Diacetyl; Deoxyadenosine; Deoxycytidine; D-Lactate; Dimethyl sulfide; Dimethyl sulfoxide; Deoxyribose; D-Serine; D-Galacturonate; Ethanolamine; Formaldehyde; Fe2+; Enterochelin; Fe-enterobactin; Folate; D-Glucose 1-phosphate; L-Galactonate; D-Galactonate; D Gluconate; D-Glucuronate; Beta-1,3/1,4-glucan (Barley, n=6, Glc beta1->3,4 Glc); Beta-1,3/1,4-glucan (Barley, n=4, Glc beta1->3,4 Glc); D-Glyceraldehyde; Glycine betaine; (R)-Glycerate; Glycerol; Guanine; Hydrogen sulfide; L-Histidine; Hydroquinone; Hypoxanthine; Indole 3 acetaldehyde; L-Isoleucine; Indole; Alpha L Arabinan; Lactose; Laminaribiose; Maltoheptaose; D-Mannose 1-phosphate; D-Mannose 6-phosphate; Two linked disacharide pentapeptide murein units (uncrosslinked, middle of chain); Two disacharide linked murein units, pentapeptide crosslinked tetrapeptide (A2pm->D-ala) (middle of chain); Two disacharide linked murein units, pentapeptide corsslinked tripeptide (A2pm->A2pm) (middle of chain); Three linked disacharide pentapeptide murein units (uncrosslinked, middle of chain); Three disacharide linked murein units (pentapeptide crosslinked tetrapeptide (A2pm->D-ala) tetrapeptide corsslinked tetrapeptide (A2pm->D-ala)) (middle of chain); Two disacharide linked murein units, tetrapeptide corsslinked tetrapeptide (A2pm->D-ala) (middle of chain); Three disacharide linked murein units (tetrapeptide crosslinked tetrapeptide (A2pm->D-ala) & tetrapeptide corsslinked tetrapeptide (A2pm->D-ala)) (middle of chain); Two linked disacharide pentapeptide and tetrapeptide murein units (uncrosslinked, middle of chain); Two linked disacharide tetrapeptide murein units (uncrosslinked, middle of chain); Two linked disacharide tetrapeptide and tripeptide murein units (uncrosslinked, middle of chain); Two linked disacharide pentapeptide and tripeptide murein units (uncrosslinked, middle of chain); L-Methionine; Undecaprenyl-diphospho-N-acetylmuramoyl-(N-acetylglucosamine)-L-ala-D-glu-meso-2,6-diaminopimeloyl-D-ala-D-ala; Undecaprenyl diphosphate; Nicotinate; NMN; Nitrite; N Ribosylnicotinamide C11H15N2O5; Uridine; Undecaprenyl diphosphate galactose-rhamnose-mannose-abequose-acetyl; (R)-Pantothenate; Putrescine; Pyridoxine; Pyruvate; L-Tyrosine; L-Valine; Raffinose; Ribitol; Spermidine; Urea; Salmochelin-S4-Fe-III; Salmochelin-S4; Salicin; D-Sorbitol; Sulfur; Sucrose; Thiamin; Thymidine; Uracil; Xanthine; Xanthosine; Xylan (4 backbone units, 1 glcur side chain); Xylotriose; D-Xylose; Xylobiose.

Boundary reactions, cytosol, leaves the system: 5'-deoxyribose.